Organism: Phocaeicola coprophilus DSM 18228 = JCM 13818. Proteins placed by automatic annotation (unreviewed entries).

Member: UDP-3-O-(3-hydroxymyristoyl)glucosamine N-acyltransferase (EC 2.3.1.191). Genes: lpxD (BACCOPRO_03151, S0FBI1)
  a UDP-3-O-[(3R)-3-hydroxyacyl]-alpha-D-glucosamine + a (3R)-hydroxyacyl-[ACP] = a UDP-2-N,3-O-bis[(3R)-3-hydroxyacyl]-alpha-D-glucosamine + holo-[ACP] + H(+) [RHEA:53836]

Pathway: LPS lipid A biosynthesis (bacterial outer membrane biogenesis) in Phocaeicola coprophilus DSM 18228 = JCM 13818.
